Organism: Bifidobacterium scardovii. Proteins placed by automatic annotation (unreviewed entries).

Sub-pathway: (S)-lactate from pyruvate
Step 1 of 1: L-lactate dehydrogenase (EC 1.1.1.27). Genes: ldh (BSCA_1813, A0A087D682), ldh (BSCA_1781, A0A087DCL6)
  (S)-lactate + NAD(+) = pyruvate + NADH + H(+) [RHEA:23444]

Pathway: pyruvate fermentation to lactate (fermentation) in Bifidobacterium scardovii.
